# Protein biosynthesis > ribosome biogenesis > large ribosomal subunit (LSU) > LSU processome > 60S ribosomal subunit cytoplasmic maturation > maturation factor (Sdo1)

Organism: Calamus simplicifolius
Source: MapMan bin assignment (PLAZA 5.0)

Genes assigned to this bin (1):
- CALSI_Maker00006773

Identifier: 17.1.2.2.3.5
Parent bin: Protein biosynthesis > ribosome biogenesis > large ribosomal subunit (LSU) > LSU processome > 60S ribosomal subunit cytoplasmic maturation
